A pathway in Pan troglodytes.

Steps of the pathway (the order is not curated; it follows the arrows of the diagram):
1. (GUCA2A, GUCA2B) -> GUCY2E
2. GUCY2E -> Cyclic GMP
3. Cyclic GMP -> Myometrial relaxation (dashed line)
4. ADM -> (GPR182 (ACKR5), ACKR3)
5. RLN1 -> (RXFP1, RXFP2)
6. (RXFP1, RXFP2) -> IGFBP (dashed line)
7. IGFBP -> Cell growth (dashed line)
8. CALCA -> CRCP
9. CRH -> CRHR1
10. CRHR1 -> GNAS
11. GNAS -> Gbg
12. GNAS -> Adenylyl cyclases
13. Adenylyl cyclases -> Cyclic AMP
14. Cyclic AMP -> GUCY2E (with CRHR1; dashed line)
15. Cyclic AMP -> GUCY1A1 (dashed line)
16. Cyclic AMP -> Myometrial relaxation (dashed line)
17. Cyclic AMP -> PRKAR2B:PRKACB:PRKAR2A:PRKAR1A:PRKAR1B:PRKACA complex
18. GUCY1A1 -> Cyclic GMP
19. PRKAR2B:PRKACB:PRKAR2A:PRKAR1A:PRKAR1B:PRKACA complex -| MYLK2
20. PRKAR2B:PRKACB:PRKAR2A:PRKAR1A:PRKAR1B:PRKACA complex -> (ATF4, CREBL1 (ATF6B), ATF1, ATF5, ATF3, CREB3, ATF2, CREB1)
21. MYLK2 -> MYLK2
22. MYLK2 + ATP -> (MYL4, MYL2) + ADP
23. CORIN -> GUCY2E
24. OXT -> OXTR
25. OXTR -> GNAQ + Gbg (with LPAR1; inhibited by (GRK4, ARRB2, GRK5, GRK6, ARRB1))
26. GNAQ -> Phospholipase-C
27. Phospholipase-C -> IP3 (with Pip2)
28. IP3 -> (ITPR3, ITPR1, ITPR2)
29. (ITPR3, ITPR1, ITPR2) -> Calcium mobilization (dashed line)
30. Calcium mobilization -> PKC
31. Calcium mobilization -> (CALM3, CALM2 (CALM3), CALM1 (CALM3))
32. PKC -| (CNN1, CNN2)
33. PKC -> MAPK (dashed line)
34. MAPK -> CALD1
35. (CALM3, CALM2 (CALM3), CALM1 (CALM3)) -> Camk2
36. (CALM3, CALM2 (CALM3), CALM1 (CALM3)) -> MYLK2 (inhibited by Camk2)
37. LPA -> LPAR1
38. LPAR1 -| Cyclic AMP (dashed line)
39. Ca2+ -> Calcium influx (promoted by CACNB3)
40. Calcium influx -> PKC
41. Ca2+ -> Calcium influx (promoted by SLC8A1)
42. (RAMP1, RAMP2, CRCP, RAMP3) -> GNAS
43. RXFP2 -> GNAS
44. ACKR3 -> GNAS
45. Na+ -> Na+ (promoted by SLC8A1)
46. RGS -| GNAQ
47. (GRK5, GRK4, ARRB2, GRK6, ARRB1) -| GNAS
48. DGKZ -| DAG (http://www.ncbi.nlm.nih.gov/LocusLink/LocRpt.cgi?l=8525)
49. DAG -> PKC
50. Pip2 -> DAG
51. PKC inhibitor 1 -| PKC
52. (RYR1, ATP2A3, RYR2, GSTO1, RYR3, ATP2A2) -> Calcium mobilization (dashed line)
53. Pge2 -> (PDE4D, PDE4B) (dashed line)
54. (PDE4D, PDE4B) -| Cyclic AMP
55. (NOS1, NOS3) -> NO
56. NO -> Myometrial relaxation (dashed line)
57. PKIB:PKIG:PKIA complex -| PRKAR2B:PRKACB:PRKAR2A:PRKAR1A:PRKAR1B:PRKACA complex
58. MYL4 + ATP -> Myometrial contraction + ADP (inhibited by CALD1, (CNN1, CNN2); with (ACTA2, ACTG1, ACTB, ACTC1, ACTA1))
59. FOS:JUN complex drives transcription or translation of (OXTR, GJA1 (LOC736481)) (with IL6:IL1B:MAFF complex, SP1:ETS2:NFKB1 complex, GABPB1:GABPA complex)
60. (OXTR, GJA1 (LOC736481)) -> Myometrial contraction (dashed line)

Also drawn, without a connecting line: CAMK2G:CAMK2D:CAMK2B:CAMK2A complex; PRKCZ:PRKCG:PRKCE:PRKCH:PRKCB:PRKCQ:PRKCA:PRKD1:PRKCD complex; YWHAB:YWHAH:YWHAZ:YWHAE:SFN:YWHAG:YWHAQ complex; PLCG2:PLCD1:PLCG1:PLCB3 complex; RGS1; RGS10; RGS2; RGS11; RGS3; RGS14; RGS4; RGS16; RGS5; RGS17; RGS6; RGS18; RGS7; RGS19; RGS9; RGS20; GNB1; GNGT1; GNG7; IGFBP1; ADCY1; ADCY6; GNB2; GNG2; GNG8; IGFBP2; ADCY2; ADCY7; GNB3; GNG3; GNG11; IGFBP3; ADCY3; ADCY8; GNB4; GNG4; GNG12; IGFBP4; ADCY4; ADCY9; GNB5; GNG5; GNG13; IGFBP5; ADCY5; IGFBP6

Gene products (153): RAMP1, IGFBP6, GNG13, RGS11, PRKCZ, ADCY5, RYR1, ATP2A3, ATF4, PRKAR2B, PRKCG, ADCY2, PRKCE, IGFBP5, GRK4, GNB3, GNG3, PKIB, FOS, GRK5, OXTR, MYLK2, GNG12, RGS2, GNG2, RGS6, JUN, ADCY3, GNG7, PRKACB, ATF6B, ACTA2, RAMP2, ACKR5, CALCA, ADCY8, ADCY1, ARRB2, ATF1, NOS1, RGS17, PRKCH, RYR2, RGS18, YWHAB, IL6, GRK6, CRCP, RXFP1, CNN1, YWHAH, CAMK2G, RGS7, MYL4, RGS1, PRKCB, LPAR1, RAMP3, CAMK2D, PRKCQ, NOS3, CALD1, GSTO1, CRH, PRKCA, YWHAZ, CNN2, PRKAR2A, GNB2, GNG11, IGFBP4, RYR3, RGS10, DGKZ, RGS5, ATP2A2, IGFBP2, RGS20, GNAQ, GNB5, YWHAE, OXT, PRKAR1A, RGS9, SFN, ADCY7, ATF5, PLCG2, IL1B, GNG5, ADM, RGS16, ITPR3, PRKD1, ACTG1, GNG8, RXFP2, GNB4, PRKAR1B, RGS19, ACTB, CORIN, GABPB1, PRKCD, SP1, GABPA, ADCY6, GUCA2A, ITPR1, CAMK2B, CRHR1, RLN1, PDE4D, ETS2, ATF3, ADCY4, PLCD1, RGS4, RGS14, SLC8A1, GUCA2B, ARRB1, LOC736481, YWHAG, CACNB3, ACKR3, IGFBP1, PKIG, PDE4B, GNGT1, PKIA, YWHAQ, CREB3, ACTC1, IGFBP3, PLCG1, GNAS, MAFF, PRKACA, CALM3, ATF2, GNG4, ADCY9, ACTA1, GNB1, MYL2, RGS3, ITPR2, PLCB3, CAMK2A, NFKB1, CREB1, GUCY1A1

Small molecules: ATP, Cyclic AMP, ADP, Cyclic GMP

This is the pathway: Myometrial relaxation and contraction pathways
Pan troglodytes pathway, WikiPathways WP289
This pathway was inferred from Homo sapiens pathway WP289.gpml (WP289_r137097) with a 96.0% conversion rate.
Classified as: smooth muscle cell; signaling pathway

This pathway illustrates signaling networks implicated in uterine muscle contraction at labor and quiescence throughout gestation (pregnancy). The muscle of the uterus, responsible for contractile activity is the myometrium. Genes in this pathway are either transcribed in myometrial muscle cells or act upon the myometrium to regulate contraction. The left half of this pathway illustrates pathways of myometrial relaxation that are active throughout normal gestation. These signaling events act to suppress coordinated contractions to prevent the early onset of labor at term, largely via activation of the adenylyl-cyclase thrhough G-protein coupled receptors. On the right side of this pathway are signaling components involved in the activation of uterine contractions at labor, in particular, activation of calcium mobilization via Oxytocin mediated binding to the Oxytocin G-protein coupled receptor. Additional genes implicated in this pathway, based on microarray expression profiling of gestation, term and postpartum of term mice are also included (e.g., Guca2b, Rdc1, Edg2) have also been included. For a detailed description of this pathway see: Salomonis et al. 


Proteins on this pathway have targeted assays available via the CPTAC Assay Portal.

Diagram labels: Regulators of G-protein signaling (RGS); Activation via CRH and cAMP; PKC; PKC inhibitor 1; Mg2+; Transcription factors; Phospholipase-C; Camk2; Gbg; IGFBP; Adenylyl cyclases; Pi +; Predicted Cxn43; Nucleus; AP-1 complex; Transcriptional regulation; Ets complex; Predicted OT-R
Notes on components:
- ADCY5: There is no SwissProt entry for a full-length sequence in mouse. This EST is from the Affymetrix Murine6500 chip.
- GUCY2E: PMID: 11854458
- ADCY2: There is no SwissProt entry for a full-length sequence in mouse. This EST is from the Affymetrix Murine6500 chip.
- PRKCE: This EST is listed on the Affymetrix Murine6500 chip. The SwissProt entry name is KPCE MOUSE.
- FOS: PMID: 10218980 PMID: 7628395 [
- JUN: PMID: 10218980
- CALCA: CRF HUMAN PMID: 11854458
- NOS1: PMID: 11854458
- RXFP1: PMID: 11809971
- NOS3: PMID: 11854458
- CRH: CRF HUMAN PMID: 11854458
- YWHAZ: PMID: 9861170 PMID: 1317796
- OXTR: Sladek SM, Westerhausen-Larson A, Roberts JM. PMID: 10377025
- RXFP2: PMID: 11809971 LGR8 MOUSE
- ADCY4: There is no SwissProt entry for a full-length sequence in mouse. This EST is from the Affymetrix Murine6500 chip.
- ACKR3: PMID: 10614663
- IGFBP3: Relaxin is a member of the Insulin Growth Factor family of proteins. IGFBP-3 binds IGFII preferentially. (SwissProt).
- MAFF: OMIM: Inoue et al. (1994) demonstrated that the US-2 element in the promoter of the human oxytocin receptor gene (OXTR; 167055) binds specifically nuclear proteins from human myometrium at parturition. Using the US-2 element in a yeast 1-hybrid system to screen a human myometrium cDNA library, Kimura et al. (1999) isolated a full-length cDNA encoding the homolog of chicken MafF. Human MAFF encodes a deduced 164-amino acid protein with a predicted molecular mass of 17.8 kD. Like other small MAF proteins (e.g., MAFG, 602020), it contains an extended leucine zipper structure and lacks an N-terminal transactivating domain. Northern blot analysis showed a strong 2.6-kb signal in mRNA from term myometrium and from kidney, but not from nonpregnant myometrium. The MAFF protein is also preferentially expressed in term myometrium. The authors concluded that MAFF plays a role in OXTR gene upregulation at term.
- NFKB1: Localization of regulatory protein binding sites in the proximal region of human myometrial connexin 43 gene. Echetebu CO, Ali M, Izban MG, MacKay L, Garfield RE. PMID: 10421804
- GUCY1A1: PMID: 11854458
References:
- Méhats C et al. (2001) Is up-regulation of phosphodiesterase 4 activity by PGE2 involved in the desensitization of beta-mimetics in late pregnancy human myometrium? J Clin Endocrinol Metab. PMID 11701706
- Salomonis N et al. (2005) Identifying genetic networks underlying myometrial transition to labor. Genome Biol. PMID 15693941
- Aggelidou E et al. (2002) Up-regulation of nitric oxide synthase and modulation of the guanylate cyclase activity by corticotropin-releasing hormone but not urocortin II or urocortin III in cultured human pregnant myometrial cells. Proc Natl Acad Sci U S A. PMID 11854458